One subsystem of Path2Models BMID000000141477, a genome-scale metabolic model of Tuber melanosporum (strain Mel28): 4 reactions and 2 genes.
The model assigns no subsystems; reactions are grouped by the KEGG pathway of their KEGG reaction, so a group may be only a fragment of its pathway. Arrows are two-way because the pipeline did not curate directions.

1. 3alpha,7alpha-dihydroxy-5beta-cholestanoyl-CoA 25-epimerase, EC 5.1.99.4
   (25R)-3alpha,7alpha-dihydroxy-5beta-cholestan-26-oyl-CoA(4-) <=> (25S)-3α,7α-dihydroxy-5β-cholestanoyl-CoA  (intracellular)
   Genes: GSTUM_00011718001
   KEGG R08739

2. 3alpha,7alpha,12alpha-trihydroxy-5beta-cholestan-26-oyl-CoA 25-epimerase, EC 5.1.99.4
   (25R)-3alpha,7alpha,12alpha-trihydroxy-5beta-cholestan-26-oyl-CoA(4-) <=> (25S)-3α,7α,12α-trihydroxy-5β-cholestanoyl-CoA  (intracellular)
   Genes: GSTUM_00011718001
   KEGG R08734

3. 3alpha,7alpha,12alpha-trihydroxy-5beta-cholanoyl-CoA:propanoyl-CoA C-acyltransferase, EC 2.3.1.154, 2.3.1.16, 2.3.1.176
   CoA + 3alpha,7alpha,12alpha-trihydroxy-24-oxo-5beta-cholestan-26-oyl-CoA(4-) <=> choloyl-CoA + propionyl-CoA(4-)  (intracellular)
   Genes: GSTUM_00003170001
   KEGG R03719

4. Propanoyl-CoA:acetyl-CoA C-acyltransferase, EC 2.3.1.154, 2.3.1.176
   CoA + 3α,7α-dihydroxy-24-oxo-5β-cholestanoyl CoA <=> chenodeoxycholoyl-CoA + propionyl-CoA(4-)  (intracellular)
   Genes: GSTUM_00003170001
   KEGG R04811

Genes: GSTUM_00011718001, GSTUM_00003170001

Subsystem: Primary bile acid biosynthesis